glycerophosphodiester degradation

Organism: Streptococcus pneumoniae Taiwan19F-14
Source: SPNE487213Cyc 17.0 (computationally predicted pathway/genome database)

Reaction steps:
1. H2O + a glycerophosphodiester => an alcohol + sn-glycerol-3-phosphate + H+ (EC 3.1.4.46; GLYCPDIESTER-RXN)
   enzyme: glycerophosphoryl diester phosphodiesterase family protein, encoded by SPT_1210; located in cytoplasm
2. sn-glycerol-3-phosphate [in] + an ubiquinone => dihydroxyacetone phosphate [in] + an ubiquinol (EC 1.1.5.3; RXN0-5258)
   enzyme: glycerol-3-phosphate dehydrogenase, aerobic, encoded by SPT_2200; located in cytoplasm; evidence: computational, PMID 15189570

Genes (2): SPT_1210, SPT_2200

Identifier: PWY-6952
Pathway class: Glycerol Degradation
Part of: glycerol and glycerophosphodiester degradation
Evidence: computational
